TRNA-queuosine biosynthesis in Hyphomicrobium denitrificans 1NES1

Class: tRNA modification. Proteins placed by automatic annotation (unreviewed entries).

Member: preQ1 synthase (EC 1.7.1.13). Genes: queF (HYPDE_30688, N0B6D8)
  7-aminomethyl-7-carbaguanine + 2 NADP(+) = 7-cyano-7-carbaguanine + 2 NADPH + 3 H(+) [RHEA:13409]
Member: tRNA-guanosine(34) preQ1 transglycosylase (EC 2.4.2.29). Genes: tgt (HYPDE_33763, N0BE79)
  7-aminomethyl-7-carbaguanine + guanosine(34) in tRNA = 7-aminomethyl-7-carbaguanosine(34) in tRNA + guanine [RHEA:24104]
Member: S-adenosylmethionine:tRNA ribosyltransferase-isomerase (EC 2.4.99.17). Genes: queA (HYPDE_33773, N0B861)
  7-aminomethyl-7-carbaguanosine(34) in tRNA + S-adenosyl-L-methionine = epoxyqueuosine(34) in tRNA + adenine + L-methionine + 2 H(+) [RHEA:32155]
Member: epoxyqueuosine reductase (EC 1.17.99.6). Genes: queG (HYPDE_24498, N0B959)
  epoxyqueuosine(34) in tRNA + AH2 = queuosine(34) in tRNA + A + H2O [RHEA:32159]
